Mureine biosynthesis in Fretibacterium fastidiosum SGP1

Genome GCF_000210715.1 (Synergistota); 10 of 11 orthologous groups present.

- MurA, UDP-N-acetylglucosamine enolpyruvyl transferase (COG0766; EC 2.5.1.7): SY1_RS05670 (WP_015556451.1, 420 aa)
  phosphoenolpyruvate + UDP-N-acetyl-alpha-D-glucosamine = UDP-N-acetyl-3-O-(1-carboxyvinyl)-alpha-D-glucosamine + phosphate
- MurB, UDP-N-acetylmuramate dehydrogenase (COG0812; 1.3.1.98): SY1_RS07355 (WP_208873278.1, 307 aa)
  UDP-N-acetyl-alpha-D-muramate + NADP(+) = UDP-N-acetyl-3-O-(1-carboxyvinyl)-alpha-D-glucosamine + NADPH + H(+)
- MurC, UDP-N-acetylmuramate-alanine ligase (COG0773; EC 6.3.2.8): SY1_RS07350 (WP_243440626.1, 490 aa)
  UDP-N-acetyl-alpha-D-muramate + L-alanine + ATP = UDP-N-acetyl-alpha-D-muramoyl-L-alanine + ADP + phosphate + H(+)
- MurD, UDP-N-acetylmuramoylalanine-D-glutamate ligase (COG0771; EC 6.3.2.9): SY1_RS07330 (WP_015556637.1, 458 aa)
  UDP-N-acetyl-alpha-D-muramoyl-L-alanine + D-glutamate + ATP = UDP-N-acetyl-alpha-D-muramoyl-L-alanyl-D-glutamate + ADP + phosphate + H(+)
- MurE, UDP-N-acetylmuramyl tripeptide synthase (COG0769; EC 6.3.2.13): SY1_RS07315 (WP_243440624.1, 314 aa)
  UDP-N-acetyl-alpha-D-muramoyl-L-alanyl-D-glutamate + meso-2,6-diaminopimelate + ATP = UDP-N-acetyl-alpha-D-muramoyl-L-alanyl-gamma-D-glutamyl-meso-2,6-diaminopimelate + ADP + phosphate + H(+)
- MurF, UDP-N-acetylmuramyl pentapeptide synthase (COG0770; EC 6.3.2.10): SY1_RS07320 (WP_243440625.1, 298 aa)
  UDP-N-acetyl-alpha-D-muramoyl-L-alanyl-gamma-D-glutamyl-L-lysine + D-alanyl-D-alanine + ATP = UDP-N-acetyl-alpha-D-muramoyl-L-alanyl-gamma-D-glutamyl-L-lysyl-D-alanyl-D-alanine + ADP + phosphate + H(+)
- Rfe, UDP-N-acetylmuramyl pentapeptide phosphotransferase/UDP-N-acetylglucosamine-1-phosphate transferase (COG0472; EC 2.7.8.13): SY1_RS05660 (WP_208873015.1, 294 aa), SY1_RS07325 (WP_015556636.1, 314 aa)
  UDP-N-acetyl-alpha-D-muramoyl-L-alanyl-gamma-D-glutamyl-L-lysyl-D-alanyl-D-alanine + di-trans,octa-cis-undecaprenyl phosphate = Mur2Ac(oyl-L-Ala-gamma-D-Glu-L-Lys-D-Ala-D-Ala)-di-trans,octa-cis-undecaprenyl diphosphate + UMP
- MurG, UDP-N-acetylglucosamine:LPS N-acetylglucosamine transferase (COG0707; EC 2.4.1.227): SY1_RS07340 (WP_015556638.1, 206 aa), SY1_RS07345 (WP_243440720.1, 139 aa)
  Mur2Ac(oyl-L-Ala-gamma-D-Glu-L-Lys-D-Ala-D-Ala)-di-trans,octa-cis-undecaprenyl diphosphate + UDP-N-acetyl-alpha-D-glucosamine = beta-D-GlcNAc-(1->4)-Mur2Ac(oyl-L-Ala-gamma-D-Glu-L-Lys-D-Ala-D-Ala)-di-trans,octa-cis-undecaprenyl diphosphate + UDP + H(+)
- DdlA, D-alanine-D-alanine ligase (COG1181; EC 6.3.2.4): SY1_RS10180 (WP_208873705.1, 313 aa)
  2 D-alanine + ATP = D-alanyl-D-alanine + ADP + phosphate + H(+)
- Alr, Alanine racemase (COG0787; EC 5.1.1.1): SY1_RS07805 (WP_015556702.1, 383 aa)
  L-alanine = D-alanine
Not found in this genome: MurI (COG0796)
